Pathway: Caprolactam degradation - Pseudomonas veronii
KEGG pathway pvr00930
Organism: Pseudomonas veronii (Prokaryotes > Bacteria > other Gammaproteobacteria > Pseudomonas)
Genes are placed on KEGG's reference pathway by orthology. The organism may not use every step.
Class: Metabolism > Xenobiotics biodegradation and metabolism

[Reactions]
5-Carboxy-2-pentenoyl-CoA => (3S)-3-Hydroxyadipyl-CoA. 5-Carboxy-2-pentenoyl-CoA + H2O <=> (3S)-3-Hydroxyadipyl-CoA (R06942, EC 4.2.1.17). Catalysed by enoyl-CoA hydratase: PverR02_16025; 3-hydroxyacyl-CoA dehydrogenase / enoyl-CoA hydratase / 3-hydroxybutyryl-CoA epimerase: PverR02_23685; 3-hydroxyacyl-CoA dehydrogenase / enoyl-CoA hydratase / 3-hydroxybutyryl-CoA epimerase / enoyl-CoA isomerase: PverR02_07915.
(3S)-3-Hydroxyadipyl-CoA => 3-Oxoadipyl-CoA. (3S)-3-Hydroxyadipyl-CoA + NAD+ <=> 3-Oxoadipyl-CoA + NADH + H+ (R06941, EC 1.1.1.35). Catalysed by 3-hydroxyacyl-CoA dehydrogenase / enoyl-CoA hydratase / 3-hydroxybutyryl-CoA epimerase: PverR02_23685; 3-hydroxyacyl-CoA dehydrogenase / enoyl-CoA hydratase / 3-hydroxybutyryl-CoA epimerase / enoyl-CoA isomerase: PverR02_07915.
Cyclohexyl isocyanide => N-Cyclohexylformamide. N-Cyclohexylformamide <=> Cyclohexyl isocyanide + H2O (R05771, EC 4.2.1.103). Catalysed by cyclohexyl-isocyanide hydratase: PverR02_10275.
Cyclohexane => Cyclohexanol. Cyclohexane + Oxygen + NADH + H+ <=> Cyclohexanol + NAD+ + H2O (R06945, EC 1.14.15.3). Catalysed by alkane 1-monooxygenase: PverR02_17470.
